159836.3 (emmamglass/ProbioticsAndWomensHealth): Phenylalanine metabolism
Organism: Megasphaera hominis
11 reactions and 37 genes.
The model file names no subsystems; reactions are grouped by the subsystem or pathway that their identifiers have in BiGG, VMH, KEGG or MetaCyc, so a group may be only a fragment of its pathway.
Identifiers like mag:amb1680 are KEGG genes, often of other species, which seem to stand in for this genome's matching genes.

- NAD + CoA + Benzoylformate <=> NADH + Benzoyl-CoA + CO2 in the cytosol. Phenylglyoxylate:Nad+ Oxidoreductase (Coa Benzoylating) (EC 1.2.1.58), encoded by mag:amb1680 or rpd:RPD_1512 or dto:TOL2_C41610.
- 2-Phenylacetamide + H2O + H+ <=> PACT + NH3 in the cytosol. 2-phenylacetamide amidohydrolase (EC 3.5.1.4), encoded by vei:Veis_0353 or lagg:B0E33_10030 or paea:R70723_07540.
- ATP + CoA + PACT => Phenylacetyl-CoA + PPi + AMP + 2 H+ in the cytosol. Phenylacetate-Coa Ligase (EC 6.2.1.30), encoded by dba:Dbac_1405 or dwd:DSCW_47150.
- H2O + Phenylacetyl-CoA => 2-phenylacetate + CoA + H+ in the cytosol. R09840 (EC 3.1.2.-), encoded by dgi:Desgi_3337 or fpla:A4U99_12630.
- Phenylpyruvate + L-Glutamate <=> L-Phenylalanine + 2-Oxoglutarate in the cytosol. Phenylalanine Transaminase (EC 2.6.1.1, 2.6.1.5, 2.6.1.57), encoded by mdv:C5Q96_00430 or ttk:TST_1487 or iag:Igag_0379 or mhw:ACT01_12710 or mhw:ACT01_04125 or meg:DKB62_10370 or mhw:ACT01_12050 or med:MELS_1033 or mhw:ACT01_13740 or mhw:ACT01_10870.
- Hippurate + H2O <=> Glycine + Benzoate in the cytosol. N-Benzoylglycine amidohydrolase (EC 3.5.1.32), encoded by buf:D8682_18605 or pse:NH8B_1985 or bapi:BBC0122_000750 or reu:Reut_B5812 or rpj:N234_10820 or sod:Sant_2285 or bpyr:ABD05_19015 or smd:Smed_0172 or pphr:APZ00_02125.
- (E)-Cinnamate + NADH + H+ <=> Phenylpropanoate + NAD in the cytosol. Phenylpropanoate:NAD+ delta2-oxidoreductase (EC 1.3.1.31), encoded by mta:Moth_2056 or tep:TepRe1_1798.
- Caffeoyl-CoA + S-Adenosyl-L-methionine <=> Feruloyl-CoA + S-Adenosyl-homocysteine + H+ in the cytosol. Caffeoyl-CoA O-methyltransferase (EC 2.1.1.104), encoded by bce:BC4378.
- (3S)-3-Hydroxyadipyl-CoA <=> 5-Carboxy-2-pentenoyl-CoA + H2O in the cytosol. 2,3-Dehydroadipyl-Coa Hydratase (EC 4.2.1.17), encoded by dex:HWD60_13890.
- NAD + (3S)-3-Hydroxyadipyl-CoA <=> 3-Oxoadipyl-CoA + NADH + H+ in the cytosol. 3-Hydroxyadipyl-Coa Dehydrogenase (EC 1.1.1.157, 1.1.1.35), encoded by mhw:ACT01_10835 or capr:EQM14_05255 or tep:TepRe1_1952.
- Pyruvate + Acetaldehyde <=> 4-Hydroxy-2-oxovalerate in the cytosol. 4-Hydroxy-2-Oxopentanoate Pyruvate-Lyase (Acetaldehyde-Forming) (EC 4.1.3.39), encoded by mhw:ACT01_12635.